Organism: Capsicum annuum
Source: MapMan bin assignment (PLAZA 5.0)

Genes assigned to this bin (3):
- CAN.G1374.6
- CAN.G446.7
- CAN.G1374.5

MapMan bin: Protein homeostasis > proteolysis > cysteine-type peptidase activities > C15-class pyrrolidone-carboxylate peptidase
Identifier: 19.4.1.4
Parent bin: Protein homeostasis > proteolysis > cysteine-type peptidase activities
